Molybdopterin biosynthesis in Erysiphe pulchra

Class: Cofactor biosynthesis. Proteins placed by automatic annotation (unreviewed entries).

Member: molybdopterin-synthase adenylyltransferase (EC 2.7.7.80); molybdopterin synthase sulfurtransferase (EC 2.8.1.11). Genes: uba4 (EPUL_001301, A0A2S4PUB4)
  [molybdopterin-synthase sulfur-carrier protein]-C-terminal Gly-Gly + ATP + H(+) = [molybdopterin-synthase sulfur-carrier protein]-C-terminal Gly-Gly-AMP + diphosphate [RHEA:43616]
  [molybdopterin-synthase sulfur-carrier protein]-C-terminal Gly-Gly-AMP + S-sulfanyl-L-cysteinyl-[cysteine desulfurase] + AH2 = [molybdopterin-synthase sulfur-carrier protein]-C-terminal-Gly-aminoethanethioate + L-cysteinyl-[cysteine desulfurase] + A + AMP + 2 H(+) [RHEA:48612]
